# Nitrogen metabolism - Haemophilus influenzae 10810 (serotype b)
KEGG pathway hiu00910
Organism: Haemophilus influenzae 10810 (serotype b) (Prokaryotes > Bacteria > other Gammaproteobacteria > Haemophilus)
Derived from the reference map by orthology, which does not show that the pathway is active here.
Class: Metabolism > Energy metabolism

The biological process of the nitrogen cycle is a complex interplay among different microorganisms catalyzing different reactions, where nitrogen is found in various oxidation states ranging from +5 in nitrate to -3 in ammonia. The core nitrogen cycle involves four reduction pathways and two oxidation pathways. Nitrogen fixation is the process of reducing atmospheric molecular nitrogen to ammonia, a biologically useful reduced form incorporated into amino acids and other vital compounds. The ability of fixing atmospheric nitrogen by the nitrogenase enzyme complex is present in restricted prokaryotes (diazotrophs). The other reduction pathways are assimilatory nitrate reduction and dissimilatory nitrate reduction both for conversion to ammonia, and denitrification. Denitrification is a respiration in which nitrate or nitrite is reduced as a terminal electron acceptor under low oxygen or anoxic conditions, producing gaseous nitrogen compounds (N2, NO and N2O) to the atmosphere. The two oxidation pathways are nitrification and anaerobic ammonium oxidation (anammox). Nitrification is the oxidation of ammonia (NH3) with oxygen into nitrite followed by the oxidation of nitrite into nitrate. The first step is performed by ammonia-oxidizing microorganisms (e.g., Nitrosomonas and Nitrosococcus) and the second step by nitrite-oxidizing microorganisms (e.g., Nitrobacter). Anammox is a biochemical process of oxidizing ammonium (NH4+) into dinitrogen gas (N2) using nitrite as an electron acceptor. It occurs in the anammoxosome, a membrane bound compartment inside the cytoplasm, of anammox bacteria (e.g., Planctomycetes).

## Dissimilatory nitrate reduction, nitrate => ammonia (module M00530, partly present)
1. Nitrate => Nitrite. Nitrite + Acceptor + H2O <=> Nitrate + Reduced acceptor (R00798, EC 1.7.99.-). Catalysed by nitrate reductase (cytochrome): HIB_04580; nitrate reductase (cytochrome), electron transfer subunit: HIB_04610. Alternatively: 2 Ferrocytochrome + Nitrate <=> 2 Ferricytochrome + Nitrite + H2O (R03071, EC 1.9.6.1). Catalysed by nitrate reductase (cytochrome): HIB_04580.
2. Nitrite => Ammonia. Ammonia + 2 H2O + 6 Ferricytochrome c <=> Nitrite + 6 Ferrocytochrome c + 6 H+ (R05712, EC 1.7.2.2). Catalysed by nitrite reductase (cytochrome c-552): HIB_12280.

## Further reactions
* Carbamoyl phosphate => Carbamate. ATP + Carbamate <=> ADP + Carbamoyl phosphate (R01395, EC 2.7.2.2). Catalysed by carbamate kinase: HIB_07220.
* Ammonia => L-Glutamine. ATP + L-Glutamate + Ammonia <=> ADP + Orthophosphate + L-Glutamine (R00253, EC 6.3.1.2). Catalysed by glutamine synthetase: HIB_09980.
* L-Glutamate <=> Ammonia. L-Glutamate + NADP+ + H2O <=> 2-Oxoglutarate + Ammonia + NADPH + H+ (R00248, EC 1.4.1.4). Catalysed by glutamate dehydrogenase (NADP+): HIB_02410.
* CO2 => HCO3-. HCO3- + H+ <=> CO2 + H2O (R10092, EC 4.2.1.1). Catalysed by carbonic anhydrase: HIB_14560.

## Compounds on the reference map, across all species
Oxygen; CO2; Ammonia; L-Glutamate; Formate; L-Glutamine; Nitrite; Carbamoyl phosphate; Hydroxylamine; Nitrate; HCO3-; Formamide; Nitric oxide; Nitrogen; Nitrile; Nitrous oxide; Cyanate; Carbamate; Hydrazine; Nitroalkane

## Related pathways
* Arginine biosynthesis; Alanine, aspartate and glutamate metabolism; Cyanoamino acid metabolism; Glyoxylate and dicarboxylate metabolism; Methane metabolism; Other carbon fixation pathways
